Sulfur metabolism - Corynebacterium appendicis
KEGG pathway capp00920
Organism: Corynebacterium appendicis (Prokaryotes > Bacteria > Actinomycetota > Corynebacterium)
Genes are placed on KEGG's reference pathway by orthology. The organism may not use every step.
Class: Metabolism > Energy metabolism

Sulfur is an essential element for life and the metabolism of organic sulfur compounds plays an important role in the global sulfur cycle. Sulfur occurs in various oxidation states ranging from +6 in sulfate to -2 in sulfide (H2S). Sulfate reduction can occur in both an energy consuming assimilatory pathway and an energy producing dissimilatory pathway. The assimilatory pathway, which is found in a wide range of organisms, produces reduced sulfur compounds for the biosynthesis of S-containing amino acids and does not lead to direct excretion of sulfide. In the dissimilatory pathway, which is restricted to obligatory anaerobic bacterial and archaeal lineages, sulfate (or sulfur) is the terminal electron acceptor of the respiratory chain producing large quantities of inorganic sulfide. Both pathways start from the activation of sulfate by reaction with ATP to form adenylyl sulfate (APS). In the assimilatory pathway APS is converted to 3'-phosphoadenylyl sulfate (PAPS) and then reduced to sulfite, and sulfite is further reduced to sulfide by the assimilatory sulfite reductase. In the dissimilatory pathway APS is directly reduced to sulfite, and sulfite is further reduced to sulfide by the dissimilatory sulfite reductase. The capacity for oxidation of sulfur is quite widespread among bacteria and archaea, comprising phototrophs and chemolithoautotrophs. The SOX (sulfur-oxidation) system is a well-known sulfur oxidation pathway and is found in both photosynthetic and non-photosynthetic sulfur-oxidizing bacteria. Green sulfur bacteria and purple sulfur bacteria carry out anoxygenic photosynthesis with reduced sulfur compounds such as sulfide and elemental sulfur, as well as thiosulfate (in some species with the SOX system), as the electron donor for photoautotrophic growth. In some chemolithoautotrophic sulfur oxidizers (such as Thiobacillus denitrificans), it has been suggested that dissimilatory sulfur reduction enzymes operate in the reverse direction, forming a sulfur oxidation pathway from sulfite to APS and then to sulfate.

Cysteine biosynthesis, serine => cysteine (module M00021, complete in this genome):
1. L-Serine => O-Acetyl-L-serine. L-Serine + Acetyl-CoA <=> O-Acetyl-L-serine + CoA (R00586, EC 2.3.1.30). Catalysed by serine O-acetyltransferase: cysE (CAPP_09430).
2. O-Acetyl-L-serine + Hydrogen sulfide => L-Cysteine. O-Acetyl-L-serine + Hydrogen sulfide <=> L-Cysteine + Acetate (R00897, EC 2.5.1.47). Catalysed by cysteine synthase: cysK1 (CAPP_09425).

Assimilatory sulfate reduction, sulfate => H2S (module M00176, partly present):
1. Sulfate <=> Adenylyl sulfate. ATP + Sulfate <=> Diphosphate + Adenylyl sulfate (R00529, EC 2.7.7.4). Catalysed by sulfate adenylyltransferase subunit 1: cysNC (CAPP_10325); sulfate adenylyltransferase subunit 2: cysD (CAPP_10330).
2. Adenylyl sulfate => 3'-Phosphoadenylyl sulfate. Reaction R00509. No gene is listed for this step.
3. 3'-Phosphoadenylyl sulfate => Sulfite. Thioredoxin + 3'-Phosphoadenylyl sulfate <=> Thioredoxin disulfide + Sulfite + Adenosine 3',5'-bisphosphate (R02021, EC 1.8.4.8). Catalysed by phosphoadenosine phosphosulfate reductase: cysH (CAPP_10335).
4. Sulfite <=> Hydrogen sulfide. Hydrogen sulfide + 6 Oxidized ferredoxin + 3 H2O <=> Sulfite + 6 Reduced ferredoxin + 6 H+ (R00859, EC 1.8.7.1). Catalysed by sulfite reductase (ferredoxin): sir (CAPP_10345).

Further reactions:
- 3'-Phosphoadenylyl sulfate => Adenylyl sulfate. 3'-Phosphoadenylyl sulfate + H2O <=> Adenylyl sulfate + Orthophosphate (R00508, EC 3.1.3.7). Catalysed by 3'(2'), 5'-bisphosphate nucleotidase: cysQ (CAPP_03355); bifunctional oligoribonuclease and PAP phosphatase NrnA: nrnA (CAPP_07245).
- O-Succinyl-L-homoserine + Hydrogen sulfide => Succinate + L-Homocysteine. O-Succinyl-L-homoserine + Hydrogen sulfide <=> L-Homocysteine + Succinate (R01288, EC 2.5.1.48). Catalysed by cystathionine gamma-synthase: metB (CAPP_09065).
- Thiosulfate => Sulfite. Thiosulfate + Cyanide ion <=> Sulfite + Thiocyanate (R01931, EC 2.8.1.1). Catalysed by thiosulfate/3-mercaptopyruvate sulfurtransferase: sseA1 (CAPP_02210), sseA2 (CAPP_10190).
- L-Homoserine => O-Succinyl-L-homoserine. Succinyl-CoA + L-Homoserine <=> CoA + O-Succinyl-L-homoserine (R01777, EC 2.3.1.46). Catalysed by homoserine O-acetyltransferase/O-succinyltransferase: metX (CAPP_02070).

Modules complete in this genome:
- Cysteine biosynthesis, serine => cysteine (M00021)
